Organism: Mus musculus (translated from human by orthology)

Regulation collected from pathway and interaction resources:
E2f4 (Transcription factor E2F4) regulates transcription of [this gene product] [HTRIdb; PMID 17531812]

Target: Ift46
Identifier: Q9DB07
Protein name: Intraflagellar transport protein 46 homolog